Protein neddylation in Vidua macroura

Class: Protein modification. Proteins placed by automatic annotation (unreviewed entries).

Other members. Genes: Uba3 (VIDMAC_R06112, A0A852E5N0), Nae1 (VIDMAC_R02352, A0A852E8Z0)
